Pathway: Glycolysis / Gluconeogenesis - Bombyx mandarina (wild silkworm)
KEGG pathway bman00010
Organism: Bombyx mandarina (wild silkworm) (Eukaryotes > Animals > Insects > Lepidoptera)
Projected from a reference pathway through KEGG orthologs, so not all of it need apply to this organism.
Class: Metabolism > Carbohydrate metabolism

[Glycolysis (Embden-Meyerhof pathway), glucose => pyruvate (module M00001, complete in this genome)]
1. alpha-D-Glucose => alpha-D-Glucose 6-phosphate. ATP + alpha-D-Glucose <=> ADP + alpha-D-Glucose 6-phosphate (R01786, EC 2.7.1.1). Catalysed by hexokinase: Hex-A (114245553), 114248692. Alternatively: alpha-D-Glucose + ADP <=> alpha-D-Glucose 6-phosphate + AMP (R09085, EC 2.7.1.147). Catalysed by ADP-dependent glucokinase: 114244333.
2. alpha-D-Glucose 6-phosphate <=> D-Fructose 6-phosphate (R13199, EC 5.3.1.9). Catalysed by glucose-6-phosphate isomerase: Pgi (114247853).
3. D-Fructose 6-phosphate => D-Fructose 1,6-bisphosphate. ATP + D-Fructose 6-phosphate <=> ADP + D-Fructose 1,6-bisphosphate (R00756, EC 2.7.1.11). Catalysed by 6-phosphofructokinase 1: Pfk (114247670).
4. D-Fructose 1,6-bisphosphate <=> Glycerone phosphate + D-Glyceraldehyde 3-phosphate (R01068, EC 4.1.2.13). Catalysed by fructose-bisphosphate aldolase, class I: 114252769, Ald1 (114252770).
5. Glycerone phosphate <=> D-Glyceraldehyde 3-phosphate. D-Glyceraldehyde 3-phosphate <=> Glycerone phosphate (R01015, EC 5.3.1.1). Catalysed by triosephosphate isomerase (TIM): Tpi (114244543).
6. D-Glyceraldehyde 3-phosphate <=> 3-Phospho-D-glyceroyl phosphate. D-Glyceraldehyde 3-phosphate + Orthophosphate + NAD+ <=> 3-Phospho-D-glyceroyl phosphate + NADH + H+ (R01061, EC 1.2.1.12). Catalysed by glyceraldehyde 3-phosphate dehydrogenase (phosphorylating): 114250848.
7. 3-Phospho-D-glyceroyl phosphate <=> 3-Phospho-D-glycerate. ATP + 3-Phospho-D-glycerate <=> ADP + 3-Phospho-D-glyceroyl phosphate (R01512, EC 2.7.2.3). Catalysed by phosphoglycerate kinase: Pgk (114245492).
8. 3-Phospho-D-glycerate <=> 2-Phospho-D-glycerate. 2-Phospho-D-glycerate <=> 3-Phospho-D-glycerate (R01518, EC 5.4.2.11). Catalysed by 2,3-bisphosphoglycerate-dependent phosphoglycerate mutase: Pglym (114240434).
9. 2-Phospho-D-glycerate <=> Phosphoenolpyruvate. 2-Phospho-D-glycerate <=> Phosphoenolpyruvate + H2O (R00658, EC 4.2.1.11). Catalysed by enolase 1/2/3: Eno (114245358), 114252693.
10. Phosphoenolpyruvate => Pyruvate. ATP + Pyruvate <=> ADP + Phosphoenolpyruvate (R00200, EC 2.7.1.40). Catalysed by pyruvate kinase: LOC114240849 (114240849), LOC114240851 (114240851), LOC114245260 (114245260), LOC114252719 (114252719), LOC149502301 (149502301).

[Pyruvate oxidation, pyruvate => acetyl-CoA (module M00307, complete in this genome)]
1. Pyruvate + Thiamin diphosphate => 2-(alpha-Hydroxyethyl)thiamine diphosphate. Pyruvate + Thiamin diphosphate <=> 2-(alpha-Hydroxyethyl)thiamine diphosphate + CO2 (R00014, EC 1.2.4.1). Catalysed by pyruvate dehydrogenase E1 component subunit alpha: 114246237, L(b002) (114246265); pyruvate dehydrogenase E1 component subunit beta: Pdhb (114253509).
2. 2-(alpha-Hydroxyethyl)thiamine diphosphate + Enzyme N6-(lipoyl)lysine <=> [Dihydrolipoyllysine-residue acetyltransferase] S-acetyldihydrolipoyllysine + Thiamin diphosphate (R03270, EC 1.2.4.1). Catalysed by pyruvate dehydrogenase E1 component subunit alpha: 114246237, L(b002); pyruvate dehydrogenase E1 component subunit beta: Pdhb.
3. [Dihydrolipoyllysine-residue acetyltransferase] S-acetyldihydrolipoyllysine <=> Acetyl-CoA + Enzyme N6-(dihydrolipoyl)lysine. Acetyl-CoA + Enzyme N6-(dihydrolipoyl)lysine <=> CoA + [Dihydrolipoyllysine-residue acetyltransferase] S-acetyldihydrolipoyllysine (R02569, EC 2.3.1.12). Catalysed by pyruvate dehydrogenase E2 component (dihydrolipoyllysine-residue acetyltransferase): muc (114251574).
* Alternative to steps 1-3: Pyruvate => Acetyl-CoA. Pyruvate + CoA + NAD+ <=> Acetyl-CoA + CO2 + NADH + H+ (R00209, EC 1.2.1.104). Catalysed by pyruvate dehydrogenase E1 component subunit alpha: 114246237, L(b002); pyruvate dehydrogenase E1 component subunit beta: Pdhb; dihydrolipoyl dehydrogenase: DLDH (114249268); pyruvate dehydrogenase E2 component (dihydrolipoyllysine-residue acetyltransferase): muc.
4. Enzyme N6-(dihydrolipoyl)lysine <=> Enzyme N6-(lipoyl)lysine. Enzyme N6-(dihydrolipoyl)lysine + NAD+ <=> Enzyme N6-(lipoyl)lysine + NADH + H+ (R07618, EC 1.8.1.4). Catalysed by dihydrolipoyl dehydrogenase: DLDH.

[Further reactions]
* D-Fructose 1,6-bisphosphate => D-Fructose 6-phosphate. D-Fructose 1,6-bisphosphate + H2O <=> D-Fructose 6-phosphate + Orthophosphate (R00762, EC 3.1.3.11). Catalysed by fructose-1,6-bisphosphatase I: fbp (114251108).
* alpha-D-Glucose <=> beta-D-Glucose (R01602, EC 5.1.3.3). Catalysed by aldose 1-epimerase: 114248882, 114252856.
* beta-D-Glucose => beta-D-Glucose 6-phosphate. ATP + beta-D-Glucose <=> ADP + beta-D-Glucose 6-phosphate (R01600, EC 2.7.1.1). Catalysed by hexokinase: Hex-A, 114248692.
* beta-D-Glucose <=> beta-D-Glucose 6-phosphate. beta-D-Glucose + ADP <=> beta-D-Glucose 6-phosphate + AMP (R09086, EC 2.7.1.147). Catalysed by ADP-dependent glucokinase: 114244333.
* alpha-D-Glucose 6-phosphate => alpha-D-Glucose. alpha-D-Glucose 6-phosphate + H2O <=> alpha-D-Glucose + Orthophosphate (R01788, EC 3.1.3.9). Catalysed by glucose-6-phosphatase: G6P (114241904).
* alpha-D-Glucose 6-phosphate <=> beta-D-Glucose 6-phosphate (R02739, EC 5.1.3.15, 5.3.1.9). Catalysed by glucose-6-phosphate 1-epimerase: 114242816; glucose-6-phosphate isomerase: Pgi.
* alpha-D-Glucose 6-phosphate <=> beta-D-Fructose 6-phosphate (R02740, EC 5.3.1.9). Catalysed by glucose-6-phosphate isomerase: Pgi.
* 2,3-Bisphospho-D-glycerate => 2-Phospho-D-glycerate. 2,3-Bisphospho-D-glycerate + H2O <=> 2-Phospho-D-glycerate + Orthophosphate (R09532, EC 3.1.3.80). Catalysed by multiple inositol-polyphosphate phosphatase / 2,3-bisphosphoglycerate 3-phosphatase: LOC114244962 (114244962), LOC114247920 (114247920), LOC114248834 (114248834), LOC114249278 (114249278), LOC114249290 (114249290).
* Acetate => Acetyl-CoA. ATP + Acetate + CoA <=> AMP + Diphosphate + Acetyl-CoA (R00235, EC 6.2.1.1). Catalysed by acetyl-CoA synthetase: AcCoAS (114246901).
* Acetaldehyde <=> Acetate. Acetaldehyde + NAD+ + H2O <=> Acetate + NADH + H+ (R00710, EC 1.2.1.3). Catalysed by aldehyde dehydrogenase (NAD+): 114239429, 114239779, Aldh (114251112), 114252045, 114252046; aldehyde dehydrogenase family 7 member A1: Aldh7A1 (114249252).
* Acetaldehyde <=> Acetate. Acetaldehyde + NADP+ + H2O <=> Acetate + NADPH + H+ (R00711, EC 1.2.1.5). Catalysed by aldehyde dehydrogenase (NAD(P)+): 114239410.
* (S)-Lactate <=> Pyruvate. (S)-Lactate + NAD+ <=> Pyruvate + NADH + H+ (R00703, EC 1.1.1.27). Catalysed by L-lactate dehydrogenase: Ldh (114252764).
* Ethanol <=> Acetaldehyde. Ethanol + NADP+ <=> Acetaldehyde + NADPH + H+ (R00746, EC 1.1.1.2). Catalysed by alcohol dehydrogenase (NADP+): 114249313.
* D-Glucose 1-phosphate <=> alpha-D-Glucose 6-phosphate (R00959, EC 5.4.2.2). Catalysed by phosphoglucomutase: Pgm1 (114250813); phosphoglucomutase / phosphopentomutase: Pgm2a (114243511).

[Modules complete in this genome]
* Glycolysis, core module involving three-carbon compounds (M00002)
* Glycolysis (Embden-Meyerhof pathway), glucose => pyruvate (M00001)
* Pyruvate oxidation, pyruvate => acetyl-CoA (M00307)
